Organism: Arabidopsis thaliana
Source: MapMan bin assignment (PLAZA 5.0)

Genes assigned to this bin (2):
- ESB1 (Disease resistance-responsive (dirigent-like protein) family protein)
- AT1G07730 (Disease resistance-responsive (dirigent-like protein) family protein)

MapMan bin: Cell wall organisation > Casparian strip formation > regulatory protein (ESB1)
Identifier: 21.10.2
Parent bin: Cell wall organisation > Casparian strip formation
